Pyridoxal phosphate biosynthesis in Methylophaga nitratireducenticrescens JAM1

Genome GCF_000260985.4 (Gammaproteobacteria); 6 of 8 orthologous groups present.

- PdxB, 4-phosphoerythronate dehydrogenase (COG1052; EC 1.1.1.290): Q7A_RS10005 (WP_014707237.1, 333 aa), Q7A_RS11890 (WP_014707852.1, 338 aa)
- dxs, Deoxyxylulose-5-phosphate synthase (COG1154; EC 2.2.1.7): Q7A_RS05715 (WP_014706384.1, 611 aa)
- pdxA, 4-hydroxy-L-threonine phosphate dehydrogenase PdxA (COG1995; EC 1.1.1.262): Q7A_RS10800 (WP_014707394.1, 331 aa)
- pdxJ, Pyridoxine 5'-phosphate synthase PdxJ (COG0854; EC 2.6.99.2): Q7A_RS06730 (WP_014706585.1, 243 aa)
- SNZ1, Pyridoxal 5'-phosphate synthase subunit PdxS (COG0214; EC 4.3.3.6): Q7A_RS02185 (WP_014705692.1, 295 aa)
- SNZ2, Pyridoxal 5'-phosphate synthase subunit PdxT (glutamine amidotransferase) (COG0311; EC 4.3.3.6): Q7A_RS02190 (WP_014705693.1, 188 aa)
Not found in this genome: pdxK (COG2240), pdxH (COG0259)
